Methylglyoxal degradation in Tursiops truncatus

Class: Secondary metabolite metabolism. Proteins placed by automatic annotation (unreviewed entries).

Sub-pathway: (R)-lactate from methylglyoxal
Step 1 of 2: lactoylglutathione lyase (EC 4.4.1.5). Genes: GLO1 (A0A2U4CJ44)
  (R)-S-lactoylglutathione = methylglyoxal + glutathione [RHEA:19069]
